Molybdopterin biosynthesis in Bosea vaviloviae Vaf18

Genome GCF_001741865.1 (Alphaproteobacteria); 12 of 12 orthologous groups present.

- ModA, ABC-type molybdate transport system, periplasmic component (COG0725): BHK69_RS03895 (WP_069688961.1, 254 aa), BHK69_RS03900 (WP_069688962.1, 269 aa), BHK69_RS17680 (WP_069691241.1, 268 aa), BHK69_RS20625 (WP_199578962.1, 254 aa), BHK69_RS22870 (WP_069692105.1, 269 aa)
- ModB, ABC-type molybdate transport system, permease component (COG4149): BHK69_RS17675 (WP_069691240.1, 232 aa)
- ModC, ABC-type molybdate transport system, ATPase component (COG4148): BHK69_RS17670 (WP_069691239.1, 362 aa)
- MoaA, GTP 3',8-cyclase MoaA (COG2896; EC 4.1.99.22): BHK69_RS13995 (WP_069693649.1, 344 aa)
  GTP + AH2 + S-adenosyl-L-methionine = (8S)-3',8-cyclo-7,8-dihydroguanosine 5'-triphosphate + 5'-deoxyadenosine + L-methionine + A + H(+)
- MoaC, Molybdenum cofactor biosynthesis enzyme MoaC (COG0315; EC 4.6.1.17): BHK69_RS20150 (WP_083269574.1, 161 aa)
  (8S)-3',8-cyclo-7,8-dihydroguanosine 5'-triphosphate = cyclic pyranopterin phosphate + diphosphate
- MoaE, Molybdopterin synthase catalytic subunit MoaE (COG0314; EC 2.8.1.12): BHK69_RS26765 (WP_069692766.1, 151 aa)
  2 [molybdopterin-synthase sulfur-carrier protein]-C-terminal-Gly-aminoethanethioate + cyclic pyranopterin phosphate + H2O = molybdopterin + 2 [molybdopterin-synthase sulfur-carrier protein]-C-terminal Gly-Gly + 2 H(+)
- MoaD, Molybdopterin synthase sulfur carrier subunit MoaD (COG1977; EC 2.8.1.12): BHK69_RS00545 (WP_069693251.1, 83 aa), BHK69_RS26760 (WP_069693992.1, 83 aa)
  2 [molybdopterin-synthase sulfur-carrier protein]-C-terminal-Gly-aminoethanethioate + cyclic pyranopterin phosphate + H2O = molybdopterin + 2 [molybdopterin-synthase sulfur-carrier protein]-C-terminal Gly-Gly + 2 H(+)
- MobA, Molybdopterin-guanine dinucleotide biosynthesis protein A (COG0746; EC 2.7.7.77): BHK69_RS10545 (WP_069690057.1, 209 aa)
  Mo-molybdopterin + GTP + H(+) = Mo-molybdopterin guanine dinucleotide + diphosphate
- MobB, Molybdopterin-guanine dinucleotide biosynthesis adapter protein (COG1763): BHK69_RS10630 (WP_069690073.1, 176 aa)
- ThiF, Molybdopterin biosynthesis adenylyltransferase (COG0476; EC 2.7.7.80): BHK69_RS00500 (WP_069688402.1, 500 aa), BHK69_RS00540 (WP_069688408.1, 281 aa), BHK69_RS08565 (WP_069689727.1, 261 aa), BHK69_RS19155 (WP_069691489.1, 565 aa), BHK69_RS22525 (WP_069692043.1, 293 aa), BHK69_RS30805 (WP_069694272.1, 299 aa)
  [molybdopterin-synthase sulfur-carrier protein]-C-terminal Gly-Gly + ATP + H(+) = [molybdopterin-synthase sulfur-carrier protein]-C-terminal Gly-Gly-AMP + diphosphate
- MoeA, Molybdopterin Mo-transferase (COG0303; EC 2.10.1.1): BHK69_RS10635 (WP_069690074.1, 417 aa), BHK69_RS20155 (WP_069691653.1, 403 aa), BHK69_RS23845 (WP_069692271.1, 532 aa)
  adenylyl-molybdopterin + molybdate = Mo-molybdopterin + AMP + H(+)
- MoaB, Molybdopterin adenylyltransferase MoaB/MogA (COG0521; EC 2.7.7.75): BHK69_RS25485 (WP_069692550.1, 181 aa)
  molybdopterin + ATP + H(+) = adenylyl-molybdopterin + diphosphate
